Organism: Fragaria vesca subsp. Vesca
Source: Fvesca_vescaCyc enzyme list, placed on PMN pathways by enzyme name (computationally predicted pathway/genome database)

Steps:
1. a tetrahydrofolate + ATP + formate <=> an N10-formyltetrahydrofolate + ADP + phosphate (EC 6.3.4.3)
   enzyme: formate:tetrahydropteroylpolyglutamate ligase, encoded by FvH4_3g44470
2. an N10-formyltetrahydrofolate + L-glutamate + ATP => an N10-formyltetrahydrofolate + ADP + phosphate (EC 6.3.2.17)
   enzyme: 10-formyl-tetrahydrofolylpolyglutamate synthetase, encoded by FvH4_7g23490, FvH4_6g24860
3. L-serine + a tetrahydrofolate <=> glycine + a 5,10-methylenetetrahydrofolate + H2O (EC 2.1.2.1)
   enzyme: 5,10-methylenetetrahydrofolate:glycine hydroxymethyltransferase, encoded by FvH4_7g07540, FvH4_4g13290, FvH4_5g28970, FvH4_5g34000, FvH4_5g38450, FvH4_1g19090
4. a 5,10-methylenetetrahydrofolate + L-glutamate + ATP => a 5,10-methylenetetrahydrofolate + ADP + phosphate (EC 6.3.2.17)
   no enzyme is linked to this step in the database
5. a tetrahydrofolate + L-glutamate + ATP => a tetrahydrofolate + ADP + phosphate (EC 6.3.2.17)
   enzyme: folylpoly-alpha-glutamate synthetase, encoded by FvH4_7g23490, FvH4_6g24860

Genes (9): FvH4_3g44470, FvH4_7g23490, FvH4_6g24860, FvH4_7g07540, FvH4_4g13290, FvH4_5g28970, FvH4_5g34000, FvH4_5g38450, FvH4_1g19090

Pathway name: folate polyglutamylation

Identifier: PWY-2161
Pathway class: Folate Biosynthesis
Evidence in the reference record: experimental

Summary (from the reference record of this pathway):
General background: Folates act as carriers of one-carbon units in bacterial, mammalian and plant tissues and have been found central to the biosynthesis of various elemental compounds, including glycine, methionine, formylmethionine, thymidylate, pantothenate and purine nucleotides [PMID 11337394]. Polyglutamylation of folates up to seven glutamates appears to be crucial since the turnover rate of those compounds is markedly increased [PMID 9190084] and meets the high demands for folates as observed in plants [PMID 11960743]. The turnover of polyglutamylated folates is realized in various pathways (see folate polyglutamylation II) ensuring the recycling and interconversion of those at high costs produced metabolites. The broad variety of folates biosynthesized in tetrahydrofolate biosynthesis II or folate transformations II form the substrates for the polyglutamylation (this pathway) and the pathway transforming the various folate species (see folate transformations I). About the pathway: Polyglutamylation probably takes place after the reduction step of dihydrofoalate to tetrahydrofolate inclusive the subsequent conversion of related derivatives. The addition of glutamate residues to folate occurs via γ-carboxy-links that represent a specific bond which cannot be cleaved by peptidases or proteases specific for α-carboxyl-linked peptide bonds and require the catalytic specificity of gamma-glutamyl hydrolase. The serine hydroxymethyltransferase converts 5,10-methylene-THF to tetrahydrofolate and possesses also a second catalytic activity converting 5,10-methenyl-tetrahydrofolate to 5-formyl-tetrahydrofolate in the presence of glycine [PMID 2201683] [PMID 1536856]. In the next reaction(s) folylpolyglutamate synthase catalyzes the stepwise formation of polyglutamates from various folates [PMID 11752472] which range from terahydrofolate polyglutamates over N10formyl-tetrahydrofolates to 5,10-methylene-tetrahydrofolates. The intermediary step of the reversible formation of N10formyl-tetrahydrofolate from tetrahydrofolate is carried out by formate-tetrahydrofolate ligase (syn. 10-formyl-THF synthetase) which has been demonstrated to possess a monofunctional activity in plants in contrast to the trifunctional complex in other eucaryotes [PMID 1644815] [PMID 12668769].
